Disease: Heimler syndrome 1
Species: Mus musculus
Database: Rat Genome Database disease ontology annotations
Description: A peroxisomal biogenesis disorder that is characterized by sensorineural hearing loss, generalised enamel hypoplasia of the permanent dentition with normal primary dentition, and nail defects and has material basis in homozygous or compound heterozygous mutations in the PEX1 gene on chromosome 7q21.
Identifier: DOID:0080623
Synonyms: bilateral sensorineural hearing loss, enamel hypoplasia and nail defects; Deafness Enamel Hypoplasia Nail Defects; Hearing Loss, Sensorineural, With Enamel Hypoplasia And Nail Defects; Heimler syndrome; HMLR1; PBD1C
Parent terms: is a autosomal recessive disease; is a peroxisomal biogenesis disorder; is a sensorineural hearing loss; is a amelogenesis imperfecta; is a Malformed Nails
Evidence codes: ISO sequence orthology

Genes annotated directly (4):
- Pex1 (peroxisomal biogenesis factor 1): ISO from CTD; ISO from OMIM; ISO from ClinVar PMID:10447258
- Gatad1 (GATA zinc finger domain containing 1): ISO from ClinVar PMID:25741868
- Pex26 (peroxisomal biogenesis factor 26): ISO from ClinVar PMID:28492532
- Pex6 (peroxisomal biogenesis factor 6): ISO from CTD
